# RNA processing > messenger ribonucleoparticle (mRNP) export > TREX/THO mRNP trafficking complex > THO subcomplex > component THOC1/HPR1

Organism: Cucumis sativus L.
Source: MapMan bin assignment (PLAZA 5.0)

Genes assigned to this bin (1):
- CsaV3_5G023770

Identifier: 16.10.1.1.1
Parent bin: RNA processing > messenger ribonucleoparticle (mRNP) export > TREX/THO mRNP trafficking complex > THO subcomplex
